mannitol biosynthesis

Organism: Musa acuminata
Source: BananaCyc enzyme list, placed on PMN pathways by enzyme name (computationally predicted pathway/genome database)

Identifier: PWY-3881
Pathway class: Alditol Biosynthesis
Evidence in the reference record: computational

Summary (from the reference record of this pathway):
Mannitol, a six carbon polyol, is the most widely distributed sugar alcohol in nature and has been reported in more than 100 species of vascular plants. Mannitol is known as a 'compatible solute' because its accumulation does not interfere with normal metabolism. High compatible solute concentrations prevent loss of water or balance salt accumulation; however protection may also occur at concentrations too low for significant osmotic effects. It has been suggested that sugar alcohols, because of their water-like hydroxyl groups, may mimic the structure of water and maintain an artificial sphere of hydration around macromolecules. They have also been postulated as scavengers of activated oxygen species preventing peroxidation of lipids and resulting cell damage. In plants, mannitol comprises a significant portion of the soluble carbohydrates in many species. Mannitol synthesis occurs simultaneously with either sucrose synthesis or with raffinose saccharide synthesis. To date no plants have been found that only produce mannitol. Mannitol is a major photosynthetic product and form of transportable carbohydrate comprising 10 to 60% of the soluble carbohydrates. Additionally, mannitol-producing plants exhibit a high degree of salt tolerance. In higher plants, mannitol biosynthesis occurs via the isomerization of fructose-6-phosphate to mannose-6-phosphate which is in turn converted to mannitol-1-phosphate by the NADPH-dependent mannose-6-phosphate reductase, M6PR. The final step of conversion of mannitol-1-phosphate to mannitol is irreversible. Interestingly, transgenic Arabidopsis plants overexpressing Apium graveolens M6PR were shown to produce mannitol but also a mannitol-derivative: 1-O-β-D-glucopyranosyl-D-mannitol (GPM), one of two constituents of the industrial sweetener isomalt. Incidentally, these transgenic plants were also shown to have increased salt-tolerance without any observed phenotypical defects.

Reaction steps:
1. β-D-fructofuranose 6-phosphate <=> D-mannopyranose 6-phosphate (EC 5.3.1.8; MANNPISOM-RXN)
   enzyme: mannose-6-phosphate isomerase, encoded by MA11_G11930, MA01_G14380
2. D-mannopyranose 6-phosphate + NADPH + H+ => NADP+ + D-mannitol 1-phosphate (EC 1.1.1.224; MANNOSE-6-PHOSPHATE-6-REDUCTASE-RXN)
   enzyme: mannose 6-phosphate reductase, encoded by MA09_G24840
3. H2O + D-mannitol 1-phosphate => phosphate + D-mannitol (EC 3.1.3.22; MANNITOL-1-PHOSPHATASE-RXN)
   enzyme: mannitol-1-phosphatase, encoded by MA11_G14600

Genes (4): MA11_G11930, MA01_G14380, MA09_G24840, MA11_G14600
